# Staphylococcus aureus P2D8C1

Carbohydrate-active enzymes of this genome, by CAZy family (locus or protein name [GenBank protein]).
Taxonomy ID: 1280
Lineage: cellular organisms; Bacteria; Bacillati; Bacillota; Bacilli; Caryophanales; Staphylococcaceae; Staphylococcus
Glycoside Hydrolases (GH) in 15 proteins; GlycosylTransferases (GT) in 24 proteins; Polysaccharide Lyases (PL) in 1 proteins; Carbohydrate Esterases (CE) in 2 proteins; Carbohydrate-Binding Modules (CBM) in 6 proteins

GH1 (2): EFD77_01700 [QGV37421.1]; EFD77_12230 (LacG) [QGV39320.1]
GH13 (2): EFD77_02825 (TreC) [QGV37631.1]; EFD77_08370 [QGV38655.1]
GH32 (1): EFD77_11355 [QGV39168.1]
GH73 (4): EFD77_12855 [QGV39945.1]; EFD77_09810 [QGV38923.1]; EFD77_05540 [QGV38125.1]; EFD77_14755 [QGV39789.1]
GH170 (1): EFD77_01295 [QGV39867.1]
GHnc (5): EFD77_11705 [QGV39226.1]; EFD77_08010 [QGV38584.1]; EFD77_00840 [QGV39861.1]; EFD77_14320 [QGV39708.1]; EFD77_11005 [QGV39104.1]
GT2 (6): EFD77_14290 [QGV39702.1]; EFD77_01655 [QGV37414.1]; EFD77_14865 (PgaC) [QGV39810.1]; EFD77_04150 [QGV37862.1]; EFD77_11245 [QGV39149.1]; EFD77_03820 [QGV37797.1]
GT4 (9): EFD77_05445 (fragment) [QGV38106.1]; EFD77_03420 [QGV37725.1]; EFD77_01145 [QGV37324.1]; EFD77_01130 [QGV37321.1]; EFD77_07770 (BshA) [QGV38539.1]; EFD77_03425 [QGV37726.1]; EFD77_00485 [QGV37211.1]; EFD77_14775 (GtfA) [QGV39793.1]; EFD77_00990 [QGV37295.1]
GT8 (1): EFD77_14770 (GtfB) [QGV39792.1]
GT26 (1): EFD77_03800 [QGV37793.1]
GT28 (2): EFD77_05335 [QGV38088.1]; EFD77_07565 [QGV38499.1]
GT51 (3): EFD77_10530 [QGV39020.1]; EFD77_09570 [QGV38878.1]; EFD77_07730 [QGV38531.1]
GT119 (2): EFD77_05855 [QGV38185.1]; EFD77_11635 [QGV39215.1]
PL8 (1): EFD77_12300 [QGV39333.1]
CE4 (1): EFD77_14875 (IcaB) [QGV39812.1]
CE9 (1): EFD77_04135 (NagA) [QGV37859.1]
CBM50 (4): EFD77_07900 (EbpS) [QGV38563.1]; EFD77_04445 [QGV37920.1]; EFD77_00885 [QGV37274.1]; EFD77_06600 [QGV38319.1]
CBM50+CBM50 (1): EFD77_03950 [QGV37823.1]
CBM50+CBM50+CBM50 (1): EFD77_02770 [QGV37621.1]